One subsystem of Gut microbiome atlas model msp_1997, a genome-scale metabolic model of unclassified Ruminococcaceae (metagenomic species pangenome msp_1997): 7 reactions.
The model file names no subsystems; reactions are grouped by the subsystem or pathway that their identifiers have in BiGG, VMH, KEGG or MetaCyc, so a group may be only a fragment of its pathway.

1. 3-Oxopropanoate:NADP+ oxidoreductase (decarboxylating,, EC 1.2.1.18
   NADP + CoA + 3-Oxopropanoate → NADPH + H+ + Malonyl-CoA  (cytosol)

2. acetyl-CoA:phosphate acetyltransferase, EC 2.3.1.8
   Phosphate + H+ + Propionyl-CoA ⇌ CoA + Propionyl phosphate  (cytosol)

3. ATP:acetate phosphotransferase, EC 2.7.2.1, 2.7.2.15
   ADP + Propionyl phosphate → ATP + H+ + Propionate  (cytosol)

4. 2-Hydroxybutyrate:NAD+ oxidoreductase, EC 1.1.1.27
   NADH + H+ + 2-Oxobutyrate → NAD + 2-Hydroxybutyrate  (cytosol)

5. Propane-1,2-diol:NAD+ oxidoreductase, EC 1.1.1.77
   NADH + H+ + L-Lactaldehyde → NAD + 1,2-Propanediol  (cytosol)

6. Propane-1,3-diol:NAD+ 1-oxidoreductase, EC 1.1.1.202
   NADH + H+ + Propanal → NAD + Optal  (cytosol)

7. 3-Oxopropanoate:NAD+ oxidoreductase (decarboxylating,, EC 1.2.1.18
   NAD + CoA + 3-Oxo-2-methylpropanoate → NADH + H+ + L-methylmalonyl-CoA  (cytosol)

Subsystem: Propanoate metabolism